A KEGG organism pathway
Organism: Algihabitans albus (Prokaryotes > Bacteria > Alphaproteobacteria > Algihabitans)
Projected from a reference pathway through KEGG orthologs, so not all of it need apply to this organism.
Only part of this genome's gene assignments is listed here.

Reaction sequence 1 (genes listed for only part of it)
1. UDP-N-acetyl-alpha-D-glucosamine => UDP-3-O-(3-hydroxytetradecanoyl)-N-acetylglucosamine. (3R)-3-Hydroxytetradecanoyl-[acyl-carrier protein] + UDP-N-acetyl-alpha-D-glucosamine <=> Acyl-carrier protein + UDP-3-O-(3-hydroxytetradecanoyl)-N-acetylglucosamine (R04567, EC 2.3.1.129). Catalysed by UDP-N-acetylglucosamine acyltransferase: lpxA (ABWI00_06565).
2. UDP-3-O-(3-hydroxytetradecanoyl)-N-acetylglucosamine => UDP-3-O-(3-hydroxytetradecanoyl)-D-glucosamine. UDP-3-O-(3-hydroxytetradecanoyl)-N-acetylglucosamine + H2O <=> UDP-3-O-(3-hydroxytetradecanoyl)-D-glucosamine + Acetate (R04587, EC 3.5.1.108). Catalysed by UDP-3-O-[3-hydroxymyristoyl] N-acetylglucosamine deacetylase: lpxC (ABWI00_11400).
3. UDP-3-O-(3-hydroxytetradecanoyl)-D-glucosamine => UDP-2,3-bis(3-hydroxytetradecanoyl)glucosamine. UDP-3-O-(3-hydroxytetradecanoyl)-D-glucosamine + (3R)-3-Hydroxytetradecanoyl-[acyl-carrier protein] <=> UDP-2,3-bis(3-hydroxytetradecanoyl)glucosamine + Acyl-carrier protein (R04550, EC 2.3.1.191). Catalysed by UDP-3-O-[3-hydroxymyristoyl] glucosamine N-acyltransferase: lpxD (ABWI00_06575).
4. UDP-2,3-bis(3-hydroxytetradecanoyl)glucosamine => Lipid X. UDP-2,3-bis(3-hydroxytetradecanoyl)glucosamine + H2O <=> UMP + Lipid X (R04549, EC 3.6.1.54). Catalysed by UDP-2,3-diacylglucosamine hydrolase: lpxI (ABWI00_06560).
5. UDP-2,3-bis(3-hydroxytetradecanoyl)glucosamine + Lipid X => Lipid A disaccharide. UDP-2,3-bis(3-hydroxytetradecanoyl)glucosamine + Lipid X <=> UDP + Lipid A disaccharide (R04606, EC 2.4.1.182). Catalysed by lipid-A-disaccharide synthase: lpxB (ABWI00_06555).
6. Lipid A disaccharide => 2,3,2'3'-Tetrakis(3-hydroxytetradecanoyl)-D-glucosaminyl-1,6-beta-D-glucosamine 1,4'-bisphosphate. ATP + Lipid A disaccharide <=> ADP + 2,3,2'3'-Tetrakis(3-hydroxytetradecanoyl)-D-glucosaminyl-1,6-beta-D-glucosamine 1,4'-bisphosphate (R04657, EC 2.7.1.130). Catalysed by tetraacyldisaccharide 4'-kinase: lpxK (ABWI00_14605).
7. 2,3,2'3'-Tetrakis(3-hydroxytetradecanoyl)-D-glucosaminyl-1,6-beta-D-glucosamine 1,4'-bisphosphate => 3-Deoxy-D-manno-octulosonyl-lipid IV(A). 2,3,2'3'-Tetrakis(3-hydroxytetradecanoyl)-D-glucosaminyl-1,6-beta-D-glucosamine 1,4'-bisphosphate + CMP-3-deoxy-D-manno-octulosonate <=> 3-Deoxy-D-manno-octulosonyl-lipid IV(A) + CMP (R04658, EC 2.4.99.12). Catalysed by 3-deoxy-D-manno-octulosonic-acid transferase: ABWI00_00685.
8. 3-Deoxy-D-manno-octulosonyl-lipid IV(A) => KDO2-lipid IVA. 3-Deoxy-D-manno-octulosonyl-lipid IV(A) + CMP-3-deoxy-D-manno-octulosonate <=> KDO2-lipid IVA + CMP (R05074, EC 2.4.99.13). Catalysed by 3-deoxy-D-manno-octulosonic-acid transferase: ABWI00_00685.
9. KDO2-lipid IVA => Lauroyl-KDO2-lipid IV(A). Dodecanoyl-[acyl-carrier protein] + KDO2-lipid IVA <=> Lauroyl-KDO2-lipid IV(A) + Acyl-carrier protein (R05146, EC 2.3.1.241). Catalysed by Kdo2-lipid IVA lauroyltransferase/acyltransferase: ABWI00_08130, ABWI00_14610.
10. Lauroyl-KDO2-lipid IV(A) => KDO2-lipid A. Reaction R05075.

Further reactions
* Lipid IVB => Deacyl-lipid IVB. Lipid IVB + H2O <=> Deacyl-lipid IVB + (R)-3-Hydroxymyristic acid (R12198, EC 3.1.1.-). Catalysed by lipid A 3-O-deacylase: ABWI00_15210.
* 2,3,2'3'-Tetrakis(3-hydroxytetradecanoyl)-D-glucosaminyl-1,6-beta-D-glucosamine 1,4'-bisphosphate => Deacyl-lipid IVA. 2,3,2'3'-Tetrakis(3-hydroxytetradecanoyl)-D-glucosaminyl-1,6-beta-D-glucosamine 1,4'-bisphosphate + H2O <=> Deacyl-lipid IVA + (R)-3-Hydroxymyristic acid (R12199, EC 3.1.1.-). Catalysed by lipid A 3-O-deacylase: ABWI00_15210.
* Octadecanoyl-[acyl-carrier protein] + H. pylori KDO2-lipid IVA <=> Stearoyl-KDO2-lipid IVA + Acyl-carrier protein (R12193, EC 2.3.1.-). Catalysed by Kdo2-lipid IVA lauroyltransferase/acyltransferase: ABWI00_08130, ABWI00_14610.
* 3-Deoxy-D-manno-octulosonyl-lipid IV(A) + CMP-3-deoxy-D-manno-octulosonate <=> Di[3-deoxy-D-manno-octulosonyl]-lipid IV(A) + CMP (R06285, EC 2.4.99.13). Catalysed by 3-deoxy-D-manno-octulosonic-acid transferase: ABWI00_00685.

The pathway described above: Lipopolysaccharide biosynthesis - Algihabitans albus
KEGG pathway aalu00540
Class: Metabolism > Glycan biosynthesis and metabolism
